A KEGG organism pathway
Organism: Aquiluna sp. KACHI24 (Prokaryotes > Bacteria > Actinomycetota > Aquiluna)
The steps and any description are KEGG's general ones. This genome's genes are matched to them by orthology.
Only part of this genome's gene assignments is listed here.

Reaction sequence 1 (genes listed for only part of it):
1. 3-Phospho-D-glycerate => 3-Phosphonooxypyruvate. 3-Phospho-D-glycerate + NAD+ <=> 3-Phosphonooxypyruvate + NADH + H+ (R01513, EC 1.1.1.95). Catalysed by D-3-phosphoglycerate dehydrogenase / 2-oxoglutarate reductase: AKACHI_03230.
2. 3-Phosphonooxypyruvate => O-Phospho-L-serine. O-Phospho-L-serine + 2-Oxoglutarate <=> 3-Phosphonooxypyruvate + L-Glutamate (R04173, EC 2.6.1.52). Catalysed by phosphoserine aminotransferase: serC (AKACHI_09860).
3. O-Phospho-L-serine => L-Serine. Reaction R00582.

Further reactions:
  Glycine => L-Serine. 5,10-Methylenetetrahydrofolate + Glycine + H2O <=> Tetrahydrofolate + L-Serine (R00945, EC 2.1.2.1). Catalysed by glycine hydroxymethyltransferase: glyA1 (AKACHI_02320).
  2-Phospho-D-glycerate <=> Phosphoenolpyruvate. 2-Phospho-D-glycerate <=> Phosphoenolpyruvate + H2O (R00658, EC 4.2.1.11). Catalysed by enolase 1/2/3: eno1 (AKACHI_09580).
  Acetate <=> Acetyl phosphate. ATP + Acetate <=> ADP + Acetyl phosphate (R00315, EC 2.7.2.1). Catalysed by acetate kinase: ackA (AKACHI_11380).
  Acetate <=> Acetyl-CoA. ATP + Acetate + CoA <=> AMP + Diphosphate + Acetyl-CoA (R00235, EC 6.2.1.1). Catalysed by acetyl-CoA synthetase: acsA (AKACHI_10900).
  Glycerone phosphate <=> D-Fructose 1,6-bisphosphate. D-Fructose 1,6-bisphosphate <=> Glycerone phosphate + D-Glyceraldehyde 3-phosphate (R01068, EC 4.1.2.13). Catalysed by fructose-bisphosphate aldolase, class II: fba (AKACHI_09360).
  L-Serine => 5,10-Methylenetetrahydromethanopterin. L-Serine + 5,6,7,8-Tetrahydromethanopterin <=> 5,10-Methylenetetrahydromethanopterin + Glycine + H2O (R09099, EC 2.1.2.1). Catalysed by glycine hydroxymethyltransferase: glyA1.
  2-Phospho-D-glycerate <=> 3-Phospho-D-glycerate (R01518, EC 5.4.2.11). Catalysed by 2,3-bisphosphoglycerate-dependent phosphoglycerate mutase: gpmA (AKACHI_10150).

The pathway described above: Methane metabolism - Aquiluna sp. KACHI24
KEGG pathway aqk00680
Class: Metabolism > Energy metabolism

Methane is metabolized principally by methanotrophs and methanogens in the global carbon cycle. Methanotrophs consume methane as the only source of carbon, while methanogens produce methane as a metabolic byproduct. Methylotrophs, which are microorganisms that can obtain energy for growth by oxidizing one-carbon compounds, such as methanol and methane, are situated between methanotrophs and methanogens. Methanogens can obtain energy for growth by converting a limited number of substrates to methane under anaerobic conditions. Three types of methanogenic pathways are known: CO2 to methane, methanol to methane, and acetate to methane. Methanogens use 2-mercaptoethanesulfonate (CoM; coenzyme M) as the terminal methyl carrier in methanogenesis and have four enzymes for CoM biosynthesis. Coenzyme B-Coenzyme M heterodisulfide reductase (Hdr), requiring for the final reaction steps of methanogenic pathway, is divided into two types: cytoplasmic HdrABC in most methanogens and membrane-bound HdrED in Methanosarcina species. In methanotrophs and methyltrophs methane is oxidized to form formaldehyde, which is at the diverging point for further oxidation to CO2 for energy source and assimilation for biosynthesis. There are three pathways that convert formaldehyde to C2 or C3 compounds: serine pathway, ribulose monophosphate pathway, and xylulose monophosphate pathway. The first two pathways are found in prokaryotes and the third is found in yeast. As a special case of methylotrophs, various amines can be used as carbon sources in trimethylamine metabolism.
